Pathway: Virion - Rotavirus - Grus americana (Whooping crane)
KEGG pathway game03271
Organism: Grus americana (Whooping crane) (Eukaryotes > Animals > Birds > other Neoaves)
The steps and any description are KEGG's general ones. This genome's genes are matched to them by orthology.
Only part of this genome's gene assignments is listed here.
Class: Genetic Information Processing > Information processing in viruses

Genes:
  ITGB1 (129202489): integrin beta 1 [K05719]
  ITGA2 (129199547): integrin alpha 2 [K06481]
